A KEGG organism pathway
Organism: Burkholderia stabilis (Prokaryotes > Bacteria > Betaproteobacteria > Burkholderia)
Projected from a reference pathway through KEGG orthologs, so not all of it need apply to this organism.

## Genes
* BBJ41_22265: D-alanyl-D-alanine dipeptidase [K08641; EC 3.4.13.22]
* BBJ41_09535: D-alanine--D-alanine ligase [K01921; EC 6.3.2.4]
* BBJ41_19005: alanine racemase [K01775; EC 5.1.1.1]
* BBJ41_25240: alanine racemase [K01775; EC 5.1.1.1]
* BBJ41_01720: alanine racemase [K01775; EC 5.1.1.1]
* BBJ41_09565: UDP-N-acetylmuramoyl-tripeptide--D-alanyl-D-alanine ligase [K01929; EC 6.3.2.10]
* BBJ41_09560: phospho-N-acetylmuramoyl-pentapeptide-transferase [K01000; EC 2.7.8.13]
* BBJ41_09545: undecaprenyldiphospho-muramoylpentapeptide beta-N-acetylglucosaminyltransferase [K02563; EC 2.4.1.227]

The pathway described above: Vancomycin resistance - Burkholderia stabilis
KEGG pathway bstl01502
Class: Human Diseases > Drug resistance: antimicrobial

Vancomycin (VCM) is a glycopeptide antibiotic agent that inhibits the synthesis of peptidolgycan in the production of bacterial cell walls. It is active in most Gram-positive bacteria and acts by binding to the D-Ala-D-Ala C-terminus of pentapeptide, thus blocking the addition of subunits to the peptidoglycan backbone. The resistance to VCM was first described among enterococci in the late 1980s in Europe. Subsequently, vancomycin-resistant enteococci (VRE) have been observed in many countries. The genes encoding resistance are carried on plasmids that can tranfer themselves from cell to cell and on tranponsons that can jump from plamids to the chromosome. Up to now, at least six resistance operon types are characterized, namely VanA, VanB, VanC, VanD, VanE and VanG. The VanA and VanB operons are detected on plasmids or in the chromosome, whereas the rest are found in the chromosome. In addition, Streptomyces, which is non-pathogenic, non-glycopeptide-producing actinomycete, also shows high-level resistance to VCM. In Streptomyces, novel genes (vanK and vanJ) are characterized with no counterparts found in the resistance clusters of pathogenic bacteria. The expression of vancomycin resistance pathway is induced by the VanS-VanR two component system, and D-Ala-D-Lac or D-Ala-D-Ser dipsipeptides are formed in place of D-Ala-D-Ala dipeptide. Thus, VCM cannot bind to pentadepsipeptide[D-Lac] or pentadepsipeptide[D-Ser]. The D-Ala-D-Lac variation shows high levels of resistance to VCM, especially in VanA type, wheras the D-Ala-D-Ser variation shows low levels of resistance. The modified pepidoglycan can interact with cross-linking enzymes (PBPs), thus cell wall is successfully formed.

## Related pathways
* Peptidoglycan biosynthesis
